Organism: Dianthus caryophyllus
Source: PlantRegMap
Method: promoter scan with the factor's binding motif, no further support

Genes with the motif in their promoter (898):
Dca10016, Dca10018, Dca10093, Dca10118, Dca1012, Dca10156, Dca10159, Dca1025, Dca10266, Dca103, Dca10315, Dca10344, Dca10492, Dca10495, Dca10534, Dca1062, Dca10667, Dca10689, Dca10754, Dca10811, Dca10992, Dca1100, Dca11032, Dca1105, Dca11133,
Dca11171, Dca11173, Dca11178, Dca1119, Dca11190, Dca11441, Dca11564, Dca11618, Dca1163, Dca11831, Dca11915, Dca11930, Dca12043, Dca12214, Dca12234, Dca12324, Dca12409, Dca12433, Dca1246, Dca12535, Dca12740, Dca12782, Dca12783, Dca12832, Dca12875,
Dca12881, Dca12899, Dca12914, Dca12917, Dca12924, Dca13040, Dca13041, Dca13053, Dca1312, Dca13200, Dca13317, Dca13347, Dca13379, Dca13380, Dca13432, Dca13441, Dca13567, Dca13601, Dca13606, Dca13650, Dca13709, Dca13716, Dca13829, Dca13830, Dca13903,
Dca13950, Dca13998, Dca14016, Dca14096, Dca14097, Dca14191, Dca14224, Dca14256, Dca14476, Dca14609, Dca14831, Dca1500, Dca15089, Dca151, Dca15161, Dca15394, Dca15473, Dca15512, Dca15520, Dca15554, Dca15563, Dca15637, Dca1577, Dca1578, Dca15888,
Dca15895, Dca15957, Dca16026, Dca16100, Dca16119, Dca16170, Dca16314, Dca16357, Dca16423, Dca16508, Dca16512, Dca16663, Dca16840, Dca16845, Dca16851, Dca16852, Dca16853, Dca16911, Dca1692, Dca17013, Dca1702, Dca17124, Dca1716, Dca17168, Dca17171,
Dca17206, Dca17210, Dca17233, Dca17286, Dca17308, Dca17399, Dca17477, Dca17859, Dca18091, Dca18114, Dca18115, Dca18155, Dca18161, Dca18282, Dca18431, Dca18438, Dca18449, Dca18474, Dca18476, Dca18556, Dca18569, Dca18850, Dca18880, Dca19005, Dca19018,
Dca19031, Dca19036, Dca19050, Dca1916, Dca19267, Dca19372, Dca19423, Dca19459, Dca19695, Dca19716, Dca19726, Dca19739, Dca19746, Dca19857, Dca19884, Dca19895, Dca19905, Dca20025, Dca20138, Dca2016, Dca20161, Dca20217, Dca2029, Dca20358, Dca20406,
Dca20576, Dca20627, Dca2066, Dca20851, Dca20962, Dca21188, Dca21226, Dca21245, Dca21394, Dca2142, Dca21431, Dca21432, Dca21440, Dca21773, Dca21827, Dca21829, Dca21831, Dca21851, Dca21936, Dca21937, Dca21971, Dca22058, Dca22312, Dca22357, Dca22492,
Dca22576, Dca2260, Dca22632, Dca22805, Dca22832, Dca22834, Dca22896, Dca22939, Dca22940, Dca22943, Dca2317, Dca23237, Dca23295, Dca23359, Dca23378, Dca23382, Dca2341, Dca23465, Dca23490, Dca23545, Dca23607, Dca23684, Dca23745, Dca23748, Dca2382,
Dca2398, Dca23982, Dca240, Dca24017, Dca24134, Dca24153, Dca24159, Dca24167, Dca24191, Dca24199, Dca24218, Dca24293, Dca24378, Dca24418, Dca24423, Dca24529, Dca24698, Dca24735, Dca24843, Dca24905, Dca2500, Dca25010, Dca25150, Dca25446, Dca25466,
Dca25471, Dca25485, Dca2555, Dca25639, Dca2573, Dca25752, Dca25836, Dca25848, Dca25867, Dca25877, Dca26051, Dca26084, Dca26115, Dca26331, Dca26422, Dca26465, Dca2650, Dca26509, Dca26553, Dca26569, Dca26702, Dca26762, Dca26786, Dca26845, Dca26887,
Dca27030, Dca27083, Dca27163, Dca27324, Dca27375, Dca27376, Dca27379, Dca27586, Dca27649, Dca27958, Dca28220, Dca28242, Dca28270, Dca28281, Dca28290, Dca28335, Dca28380, Dca28386, Dca28398, Dca28433, Dca28434, Dca28570, Dca28636, Dca28692, Dca287,
Dca2879, Dca28970, Dca28974, Dca29187, Dca29237, Dca29306, Dca2941, Dca29420, Dca29507, Dca29545, Dca29629, Dca29668, Dca29779, Dca2978, Dca2979, Dca29861, Dca29864, Dca2987, Dca29886, Dca29980, Dca30028, Dca30103, Dca30146, Dca30159, Dca30185,
Dca30189, Dca30236, Dca30257, Dca30274, Dca30283, Dca3031, Dca30420, Dca30598, Dca30741, Dca30742, Dca3076, Dca30856, Dca30866, Dca30990, Dca31032, Dca3111, Dca31176, Dca31223, Dca31299, Dca31302, Dca31311, Dca31651, Dca31863, Dca32016, Dca3203,
Dca32069, Dca32075, Dca32079, Dca32105, Dca32107, Dca32278, Dca32324, Dca32381, Dca32391, Dca32442, Dca32622, Dca32666, Dca32680, Dca32726, Dca32879, Dca32907, Dca32922, Dca32930, Dca32971, Dca32975, Dca32992, Dca33111, Dca33210, Dca3324, Dca33258,
Dca33288, Dca33386, Dca33518, Dca33559, Dca33588, Dca33590, Dca33635, Dca33647, Dca33689, Dca33694, Dca3372, Dca33819, Dca3389, Dca34015, Dca34067, Dca34098, Dca34100, Dca34125, Dca34134, Dca34200, Dca34244, Dca34288, Dca34348, Dca34352, Dca34391,
Dca34399, Dca34457, Dca34515, Dca3459, Dca34703, Dca34825, Dca34879, Dca34886, Dca3494, Dca3498, Dca35060, Dca35084, Dca35137, Dca35182, Dca35228, Dca35282, Dca35316, Dca35344, Dca35349, Dca35516, Dca35656, Dca35664, Dca35754, Dca35756, Dca35757,
Dca35818, Dca35862, Dca35900, Dca35925, Dca35934, Dca3597, Dca36043, Dca36054, Dca36110, Dca36145, Dca3621, Dca36214, Dca36226, Dca36289, Dca36396, Dca36422, Dca36446, Dca36499, Dca36555, Dca36576, Dca36681, Dca36712, Dca36804, Dca36823, Dca36920,
Dca36921, Dca3703, Dca37101, Dca37127, Dca37210, Dca37315, Dca37695, Dca37731, Dca37763, Dca3777, Dca37790, Dca37806, Dca37827, Dca3788, Dca38038, Dca38081, Dca38083, Dca38155, Dca38233, Dca3826, Dca3842, Dca3857, Dca3859, Dca38657, Dca38668,
Dca38765, Dca38787, Dca38801, Dca38867, Dca38881, Dca38930, Dca39071, Dca39100, Dca39101, Dca39162, Dca39204, Dca39300, Dca39457, Dca39618, Dca39650, Dca39722, Dca39958, Dca39960, Dca40082, Dca4027, Dca40330, Dca40462, Dca40464, Dca40493, Dca40497,
Dca40509, Dca40523, Dca40633, Dca4071, Dca40886, Dca4099, Dca41047, Dca41067, Dca41076, Dca41081, Dca41082, Dca41083, Dca41283, Dca41688, Dca41786, Dca41884, Dca41895, Dca41958, Dca41988, Dca42039, Dca42049, Dca42056, Dca42077, Dca42107, Dca42211,
Dca42224, Dca42263, Dca42490, Dca42528, Dca42595, Dca42638, Dca42640, Dca42663, Dca42665, Dca4272, Dca42754, Dca42890, Dca42971, Dca43073, Dca43098, Dca43134, Dca43139, Dca43228, Dca4330, Dca43321, Dca43323, Dca434, Dca43415, Dca43628, Dca43849,
Dca43853, Dca43869, Dca44061, Dca44138, Dca44161, Dca44359, Dca44391, Dca44439, Dca44504, Dca4459, Dca44599, Dca44639, Dca44656, Dca44712, Dca44749, Dca44766, Dca44770, Dca44779, Dca44816, Dca44846, Dca4488, Dca45046, Dca45086, Dca45087, Dca45133,
Dca45191, Dca45288, Dca45294, Dca4530, Dca45372, Dca45401, Dca4544, Dca45468, Dca45483, Dca45484, Dca45630, Dca45642, Dca45678, Dca45728, Dca45745, Dca45751, Dca45752, Dca45772, Dca4580, Dca45843, Dca45844, Dca45852, Dca46125, Dca46197, Dca46333,
Dca46361, Dca46519, Dca46632, Dca46884, Dca4698, Dca47056, Dca4708, Dca47151, Dca47208, Dca47209, Dca47210, Dca47211, Dca47258, Dca47346, Dca47468, Dca47470, Dca47537, Dca47710, Dca47743, Dca47882, Dca47964, Dca47966, Dca47980, Dca48025, Dca48188,
Dca48325, Dca48347, Dca48426, Dca48430, Dca48443, Dca48471, Dca4855, Dca48673, Dca48751, Dca48887, Dca48895, Dca48896, Dca48911, Dca48913, Dca4896, Dca49053, Dca49282, Dca4937, Dca4938, Dca4950, Dca49621, Dca49671, Dca49679, Dca49750, Dca49803,
Dca49810, Dca49820, Dca49861, Dca49938, Dca49946, Dca50045, Dca50109, Dca50172, Dca50177, Dca50275, Dca50306, Dca50493, Dca50500, Dca50522, Dca50739, Dca5092, Dca5093, Dca50938, Dca50961, Dca50982, Dca50987, Dca51054, Dca51087, Dca51097, Dca51135,
Dca51184, Dca5120, Dca51406, Dca51496, Dca51604, Dca51607, Dca5168, Dca5184, Dca51861, Dca51870, Dca52042, Dca52594, Dca52603, Dca52628, Dca52656, Dca52657, Dca52674, Dca52675, Dca52735, Dca52850, Dca52964, Dca52981, Dca53000, Dca53045, Dca53158,
Dca53207, Dca53338, Dca53363, Dca53376, Dca53397, Dca53573, Dca53723, Dca53830, Dca53877, Dca53893, Dca53941, Dca54004, Dca5403, Dca54096, Dca5437, Dca54506, Dca54538, Dca54540, Dca54601, Dca54776, Dca54832, Dca54849, Dca54866, Dca54914, Dca54930,
Dca54965, Dca5502, Dca55038, Dca55040, Dca55043, Dca55119, Dca5519, Dca5527, Dca5535, Dca55365, Dca55387, Dca55388, Dca55405, Dca55497, Dca55624, Dca55699, Dca55728, Dca55771, Dca55975, Dca56098, Dca56175, Dca5621, Dca56326, Dca56328, Dca56341,
Dca56371, Dca56448, Dca56811, Dca56817, Dca56832, Dca57052, Dca57141, Dca57265, Dca57281, Dca57439, Dca57552, Dca57601, Dca57607, Dca57635, Dca57933, Dca58089, Dca58369, Dca58466, Dca58476, Dca58565, Dca58579, Dca58610, Dca58622, Dca58665, Dca58672,
Dca58900, Dca59033, Dca59398, Dca5946, Dca59560, Dca59679, Dca59685, Dca59760, Dca59854, Dca59958, Dca5996, Dca60001, Dca60103, Dca60155, Dca60160, Dca60335, Dca60375, Dca60540, Dca60541, Dca60687, Dca607, Dca6081, Dca6082, Dca60829, Dca61009,
Dca61039, Dca61170, Dca61188, Dca61288, Dca6132, Dca61364, Dca61397, Dca61414, Dca61432, Dca61550, Dca6161, Dca61622, Dca61654, Dca61756, Dca61805, Dca61827, Dca61841, Dca61879, Dca61886, Dca61990, Dca61997, Dca62053, Dca6215, Dca6221, Dca62270,
Dca62308, Dca62309, Dca62334, Dca62364, Dca6239, Dca62404, Dca62445, Dca62447, Dca62452, Dca62466, Dca62478, Dca6253, Dca62548, Dca62615, Dca6301, Dca6347, Dca6446, Dca6474, Dca6493, Dca6692, Dca6848, Dca6915, Dca6951, Dca6952, Dca7048,
Dca7092, Dca7142, Dca7155, Dca7169, Dca7201, Dca7452, Dca7455, Dca758, Dca7612, Dca7627, Dca7685, Dca7707, Dca7713, Dca7775, Dca7802, Dca7977, Dca8036, Dca8257, Dca8267, Dca8291, Dca8316, Dca8324, Dca8486, Dca8502, Dca8525,
Dca8537, Dca867, Dca88, Dca8863, Dca9020, Dca9049, Dca9270, Dca9281, Dca9295, Dca930, Dca9317, Dca9444, Dca9506, Dca9521, Dca9566, Dca9592, Dca9615, Dca9765, Dca9803, Dca9804, Dca9810, Dca9815, Dca9987

Regulon: Dca3403 targets
